Mureine biosynthesis in Helicobacter pylori 26695

Genome GCF_000307795.1 (Campylobacterota); 10 of 11 orthologous groups present.

- MurA, UDP-N-acetylglucosamine enolpyruvyl transferase (COG0766; EC 2.5.1.7): C694_RS03335 (WP_000346467.1, 422 aa)
- MurB, UDP-N-acetylmuramate dehydrogenase (COG0812; 1.3.1.98): C694_RS07305 (WP_000894903.1, 259 aa)
- MurC, UDP-N-acetylmuramate-alanine ligase (COG0773; EC 6.3.2.8): C694_RS03215 (WP_000894779.1, 449 aa)
- MurD, UDP-N-acetylmuramoylalanine-D-glutamate ligase (COG0771; EC 6.3.2.9): C694_RS02560 (WP_000703484.1, 422 aa)
- MurE, UDP-N-acetylmuramyl tripeptide synthase (COG0769; EC 6.3.2.13): C694_RS07695 (WP_000768790.1, 447 aa)
- MurF, UDP-N-acetylmuramyl pentapeptide synthase (COG0770; EC 6.3.2.10): C694_RS03760 (WP_001191311.1, 493 aa)
- Rfe, UDP-N-acetylmuramyl pentapeptide phosphotransferase/UDP-N-acetylglucosamine-1-phosphate transferase (COG0472; EC 2.7.8.13): C694_RS02555 (WP_000967129.1, 353 aa), C694_RS08130 (WP_010875640.1, 336 aa)
- MurG, UDP-N-acetylglucosamine:LPS N-acetylglucosamine transferase (COG0707; EC 2.4.1.227): C694_RS05945 (WP_000666573.1, 353 aa)
- MurI, Glutamate racemase (COG0796; EC 5.1.1.3): C694_RS02845 (WP_000690349.1, 255 aa)
- DdlA, D-alanine-D-alanine ligase (COG1181; EC 6.3.2.4): C694_RS03750 (WP_000393659.1, 347 aa)
Not found in this genome: Alr (COG0787)
